MYO1C: predicted functional interactions
Reactome functional interaction network. Organism: Homo sapiens.

MYO1C has a predicted functional interaction (classifier score) with ABLIM1 (0.88), ACTC1 (0.92), ACTN4 (0.92), CTTN (0.88), DBN1 (0.91), LRRK2 (0.91), MYH10 (0.88), MYO1B (0.96), MYO1E (0.93), MYO6 (0.96), PPP1R12A (0.88), TMOD3 (0.91).